Cadherin signaling - Pteronotus mesoamericanus (Parnell's mustached bat)
KEGG pathway ppam04519
Organism: Pteronotus mesoamericanus (Parnell's mustached bat) (Eukaryotes > Animals > Mammals > Chiroptera)
The steps and any description are KEGG's general ones. This genome's genes are matched to them by orthology.

## Interactions and regulation (reference wiring, genes placed by orthology)
- Key: -> activation, -| inhibition, => induced expression, =| repressed expression, --- binding, -+- dissociation, ..> indirect effect, -/- lost interaction, ... state change.
- the complex of WASF1 + ABI2 + BRK1/129065627 [C3ORF10] + NCKAP1/NCKAP1L + CYFIP1/CYFIP2 -> ARPC5L group (ARPC5L, ARPC5, ARPC4, ARPC3, ARPC1B, ARPC1A, ACTR3B, ACTR3, ACTR2, ARPC2, 129087297 [ARPC3], 129087909 [ARPC2])
- ARPC5L group -> ACTB/ACTG1
- WNT16 group (WNT16, WNT4, WNT1, WNT2, WNT2B, WNT3, WNT3A, WNT5B, WNT5A, WNT6, WNT7A, WNT7B, WNT8A, WNT8B, WNT10A, WNT10B, WNT11, WNT9B, WNT9A) -> the complex of LRP5/LRP6 + FZD9 group (FZD9, FZD10, FZD2, FZD5, FZD8, FZD3, FZD1, FZD7, FZD4, FZD6)
- the complex of LRP5/LRP6 + FZD9 group -> DVL2/DVL3/DVL1
- DVL2/DVL3/DVL1 -| the complex of GSK3B + AXIN1/AXIN2 + APC2/APC
- CDH2 group (CDH2, CDH3, CDH4, CDH5, CDH7, CDH11, CDH12, CDH13, CDH15, CDH16, CDH17, CDH18, CDH20, CDH19, CDH26, CDH23, CDH22, CDH1, 129074391 [CDH10]) -+- CTNND1/CTNND2; CTNNB1
- CTNND1/CTNND2 -> VAV1/VAV3/VAV2
- CTNND1/CTNND2 -| RHOA/129074464 [RHOA]/129085967 [RHOA]
- VAV1/VAV3/VAV2 -> CDC42; RAC1 group (RAC1, RAC2, RAC3, 129078413 [RAC1])
- RHOA/129074464 [RHOA]/129085967 [RHOA] -> ROCK1/ROCK2
- ROCK1/ROCK2 -> CHUK/IKBKB/IKBKG (indirect effect)
- CHUK/IKBKB/IKBKG phosphorylates NFKBIA
- NFKBIA -+- the complex of NFKB1 + RELA
- CTNNB1 -> CTNNB1 (indirect effect)
- CTNNB1 -+- CTNNA1/CTNNA3/CTNNA2
- CTNNB1 -> the complex of LEF1 group (LEF1, TCF7, TCF7L2, TCF7L1) + EP300/CREBBP
- CTNNA1/CTNNA3/CTNNA2 -| CHUK/IKBKB/IKBKG
- GSK3B -| CTNNB1 (phosphorylation)
- PCDHB3 group (PCDHB3, PCDHB16, PCDHB8, 129066410 [PCDHB], 129066604 [PCDHB], 129066606 [PCDHB], 129066608 [PCDHB], 129066614 [PCDHB], 129066615 [PCDHB]) -| PTK2B; PTK2
- PTK2B -| RAC1 group
- PTK2B -| GSK3B (phosphorylation)
- RAC1 group -> WASF1
- AXIN1/AXIN2 -> the complex of GSK3B + APC2/APC + CSNK1A1/129073328 [CSNK1A]
- PPP1R1B -| PPP1CB/PPP1CA/PPP1CC
- CDH2 group --- CTNNB1; JUP; CTNND1/CTNND2
- CDH2 group -> EGFR/ERBB2; FGFR1; MET; FLT4/KDR; IGF1R; PDGFRA/PDGFRB
- CTNND1/CTNND2 -> ARHGAP35
- ARHGAP35 -| RHOA/129074464 [RHOA]/129085967 [RHOA]
- JUP --- CTNNA1/CTNNA3/CTNNA2
- CTNNA1/CTNNA3/CTNNA2 --- AJUBA/WTIP/LIMD1; ACTB/ACTG1; FMN1 group (FMN1, AFDN, LIMA1, TJP1, VCL, ACTN1, ACTN4)
- CTNNA1/CTNNA3/CTNNA2 -> the complex of WWC1 + NF2
- AJUBA/WTIP/LIMD1 -> the complex of TEAD3 group (TEAD3, TEAD4, TEAD1, TEAD2) + YAP1/WWTR1 (indirect effect)
- AJUBA/WTIP/LIMD1 -| the complex of LATS1/LATS2 + MOB1B/MOB1A
- the complex of LATS1/LATS2 + MOB1B/MOB1A -| the complex of TEAD3 group + YAP1/WWTR1 (phosphorylation)
- FMN1 group --- ACTB/ACTG1
- CTNNB1 --- CTNNA1/CTNNA3/CTNNA2
- WWC1 -> the complex of LATS1/LATS2 + MOB1B/MOB1A
- NF2 -> the complex of SAV1 + STK3
- the complex of SAV1 + STK3 -> LATS1/LATS2 (phosphorylation)
- PCDH11X group (PCDH11X, PCDH1, PCDH7, PCDH9, PCDH20) -| PPP1CB/PPP1CA/PPP1CC; CTNNB1
- PCDH10 group (PCDH10, PCDH18, PCDH12, PCDH17, PCDH8, PCDH19) -> the complex of GSK3B + APC2/APC + CSNK1A1/129073328 [CSNK1A] (indirect effect)
- PCDH10 group -> TAOK1/TAOK2/TAOK3
- PCDH10 group --- CDH2/CDH11
- TAOK1/TAOK2/TAOK3 -> MAP2K3 (phosphorylation)
- MAP2K3 -> MAPK14 group (MAPK14, MAPK13, MAPK12, MAPK11) (phosphorylation)
- MAPK14 group -> the complex of CDH2 + PCDH10 group + TAOK1/TAOK2/TAOK3
- EGFR/ERBB2 -> RRAS2 group (RRAS2, MRAS, HRAS, KRAS, NRAS, RRAS) (indirect effect)
- RRAS2 group -> RAF1
- RAF1 -> MAP2K1/MAP2K2 (phosphorylation)
- MAP2K1/MAP2K2 -> MAPK3/MAPK1 (phosphorylation)
- PCDH10 group --- CDH2; the complex of WASF1 + ABI2 + BRK1/129065627 [C3ORF10] + NCKAP1/NCKAP1L + CYFIP1/CYFIP2
- the complex of WASF1 + ABI2 + BRK1/129065627 [C3ORF10] + NCKAP1/NCKAP1L + CYFIP1/CYFIP2 -> ARPC5L group
- ACTB/ACTG1 -> CDH2; GABRR3 group (GABRR3, GABRA5, GABRA6, GABRA1, GABRA3, GABRA2, GABRA4, GABRB3, GABRB2, GABRB1, GABRD, GABRE, GABRG3, GABRG2, GABRG1, GABRP, GABRQ, 129067625 [GABRR], 129067627 [GABRR]) (indirect effect)
- PCDH10 group --- GABRR3 group
- DSG3 --- PKP1
- PKP1 -| the complex of YWHAQ group (YWHAQ, YWHAB, YWHAZ, YWHAE, YWHAG, YWHAH) + YAP1/WWTR1
- ERBIN -| SHOC2
- SHOC2 -> RRAS2 group
- PKP2 -> YAP1/WWTR1 (indirect effect)
- PCDH15 --- CDH23
- CDH23 --- USH1C/USH1G
- USH1C/USH1G --- MYO1E group (MYO1E, MYO1B, MYO1G, MYO1D, MYO1C, MYO1A, MYO1F, MYO1H, MYO7A)
- CDH23 --- PCDH15
- PCDH15 --- the complex of LHFPL3 group (LHFPL3, LHFPL5, LHFPL2, LHFPL1, LHFPL6, LHFPL4) + TMIE + TMC2 group (TMC2, TMC1, TMC4, TMC3, TMC7, TMC5, TMC8, TMC6) + CIB2
- WNT16 group -> the complex of LRP5/LRP6 + FZD9 group
- the complex of LRP5/LRP6 + FZD9 group -> CTNNB1 (indirect effect)
- CTNNB1 -> the complex of LEF1 group + EP300/CREBBP
- the complex of DSG4/DSG2/DSG3 + DSC1/129078659 [DSC2]/129078871 [DSC3] --- the complex of PKP3/PKP1/PKP2 + DSP + JUP
- the complex of DSG4/DSG2/DSG3 + DSC1/129078659 [DSC2]/129078871 [DSC3] -> GJA1; SCN3B group (SCN3B, SCN1B, SCN2B, SCN4B, SCN5A) (indirect effect)
- the complex of PKP3/PKP1/PKP2 + DSP + JUP --- KRT18 group (KRT18, KRT40, KRT32, KRT39, KRT20, KRT12, KRT19, KRT15, KRT36, KRT10, KRT28, KRT24, KRT27, KRT35, KRT25, KRT23, KRT78, KRT79, KRT2, KRT72, KRT5, KRT82, KRT84, KRT8, KRT4, KRT1, KRT77, KRT7, KRT80, DES, VIM, 129062980 [KRT1], 129065419 [KRT1], 129065503 [KRT1], 129070026 [KRT1], 129070917 [KRT1], 129075722 [KRT1], 129076130 [KRT1], 129084367 [KRT1], 129086945 [KRT1], 129086946 [KRT1], 129086986 [KRT1], 129086999 [KRT1], 129087000 [KRT1], 129087001 [KRT1], 129087004 [KRT1], 129087005 [KRT1], 129087006 [KRT1], 129087007 [KRT1], 129087008 [KRT1], 129087065 [KRT1], 129073217 [KRT2], 129084567 [KRT2], 129084569 [KRT2], 129084570 [KRT2], 129084573 [KRT2], 129084574 [KRT2], 129084575 [KRT2], 129084576 [KRT2], 129084579 [KRT2], 129084581 [KRT2], 129084582 [KRT2], 129084583 [KRT2], 129084584 [KRT2], 129084827 [KRT2], 129084831 [KRT2])
- JUP -| CTNNB1
- DCHS1/DCHS2 --- FAT4
- FAT4 --- AMOTL1/AMOTL2; the complex of MPDZ + PALS1; ATN1/RERE/129085058 [DRPLA]
- CELSR3/CELSR2/CELSR1 --- the complex of CELSR3/CELSR2/CELSR1 + VANGL2/VANGL1
- FAT1/FAT2/FAT3 --- ATN1/RERE/129085058 [DRPLA]; ABI2 group (ABI2, NCKAP1, NCKAP1L, CYFIP1, CYFIP2, BRK1, WASF1, 129065627 [C3ORF10]); EVL/ENAH/VASP
- VANGL2/VANGL1 -> PRICKLE3 group (PRICKLE3, PRICKLE4, PRICKLE1, PRICKLE2)
- WNT5B/WNT5A/WNT11 -> the complex of CELSR3/CELSR2/CELSR1 + FZD9 group
- the complex of CELSR3/CELSR2/CELSR1 + FZD9 group -> the complex of DVL2/DVL3/DVL1 + ANKRD6
- the complex of DVL2/DVL3/DVL1 + ANKRD6 -> DAAM1/DAAM2
- the complex of DVL2/DVL3/DVL1 + ANKRD6 -> RAC1 group (indirect effect)
- DAAM1/DAAM2 -+- RHOA/129074464 [RHOA]/129085967 [RHOA]
- RHOA/129074464 [RHOA]/129085967 [RHOA] -> MAPK9/MAPK8/MAPK10 (indirect effect)
- RAC1 group -> MAPK9/MAPK8/MAPK10 (indirect effect)

## Genes
- WNT2 (129063195): protein Wnt-2 [K00182]
- WNT2B (129063930): protein Wnt-2b [K00182]
- WNT3 (129071521): proto-oncogene Wnt-3 [K00312]
- WNT3A (129079093): protein Wnt-3a [K00312]
- WNT4 (129068971): protein Wnt-4 [K00408]
- WNT5B (129073424): protein Wnt-5b [K00444]
- WNT5A (129088518): protein Wnt-5a [K00444]
- WNT6 (129080635): protein Wnt-6 [K00445]
- WNT7A (129071686): protein Wnt-7a [K00572]
- WNT7B (129077914): protein Wnt-7b [K00572]
- WNT8A (129066317): protein Wnt-8a [K00714]
- WNT8B (129077118): protein Wnt-8b [K00714]
- WNT9B (129071596): protein Wnt-9b [K01064]
- WNT9A (129079070): protein Wnt-9a isoform X1 [K01064]
- WNT10A (129080634): protein Wnt-10a [K01357]
- WNT10B (129084671): protein Wnt-10b [K01357]
- WNT11 (129072640): protein Wnt-11 [K01384]
- WNT16 (129062854): protein Wnt-16 [K01558]
- APC2 (129081677): adenomatous polyposis coli protein 2 isoform X1 [K02085]
- APC (129083908): adenomatous polyposis coli protein isoform X1 [K02085]
- CTNNB1 (129088214): catenin beta-1 isoform X1 [K02105]
- AXIN1 (129081256): axin-1 isoform X1 [K02157]
- FZD2 (129086682): frizzled-2 [K02235]
- FZD3 (129072540): frizzled-3 [K02329]
- DVL2 (129072308): segment polarity protein dishevelled homolog DVL-2 isoform X1 [K02353]
- DVL3 (129077014): segment polarity protein dishevelled homolog DVL-3 [K02353]
- DVL1 (129079202): segment polarity protein dishevelled homolog DVL-1 isoform X1 [K02353]
- FZD4 (129072819): frizzled-4 [K02354]
- FZD5 (129080389): frizzled-5 [K02375]
- FZD8 (129086008): frizzled-8 [K02375]
- FZD6 (129084260): frizzled-6 isoform X1 [K02376]
- FZD1 (129063044): frizzled-1 [K02432]
- FZD7 (129080422): frizzled-7 [K02432]
- NFKB1 (129085322): nuclear factor NF-kappa-B p105 subunit isoform X1 [K02580]
- TCF7 (129066685): transcription factor 7 isoform X1 [K02620]
- HRAS (129073113): GTPase HRas isoform X1 [K02833]
- FZD9 (129083423): frizzled-9 [K02842]
- FZD10 (129087122): frizzled-10 [K02842]
- LRP5 (129068530): low-density lipoprotein receptor-related protein 5 [K03068]
- LRP6 (129085017): low-density lipoprotein receptor-related protein 6 isoform X1 [K03068]
- GSK3B (129069640): glycogen synthase kinase-3 beta isoform X1 [K03083; EC 2.7.11.26]
- WNT1 (129084670): proto-oncogene Wnt-1 [K03209]
- EGFR (129068919): epidermal growth factor receptor isoform X1 [K04361; EC 2.7.10.1]
- FGFR1 (129064807): fibroblast growth factor receptor 1 isoform X1 [K04362; EC 2.7.10.1]
- PDGFRA (129077631): platelet-derived growth factor receptor alpha isoform X1 [K04363; EC 2.7.10.1]
- RAF1 (129088423): RAF proto-oncogene serine/threonine-protein kinase isoform X1 [K04366; EC 2.7.11.1]
- MAP2K1 (129064157): dual specificity mitogen-activated protein kinase kinase 1 [K04368; EC 2.7.12.2]
- MAP2K2 (129078155): dual specificity mitogen-activated protein kinase kinase 2 [K04369; EC 2.7.12.2]
- MAPK3 (129078069): mitogen-activated protein kinase 3 [K04371; EC 2.7.11.24]
- MAPK1 (129086248): mitogen-activated protein kinase 1 [K04371; EC 2.7.11.24]
- AXIN2 (129070231): axin-2 isoform X1 [K04385]
- RAC1 (129068140): ras-related C3 botulinum toxin substrate 1 isoform X1 [K04392]
- 129078413: ras-related C3 botulinum toxin substrate 1-like [K04392]
- CDC42 (129069153): cell division control protein 42 homolog isoform X1 [K04393]
- STK3 (129084238): serine/threonine-protein kinase 3 [K04412]
- TAOK1 (129070317): serine/threonine-protein kinase TAO1 [K04429; EC 2.7.11.1]
- TAOK2 (129078061): serine/threonine-protein kinase TAO2 isoform X1 [K04429; EC 2.7.11.1]
- TAOK3 (129087313): serine/threonine-protein kinase TAO3 isoform X1 [K04429; EC 2.7.11.1]
- MAP2K3 (129068738): dual specificity mitogen-activated protein kinase kinase 3 [K04432; EC 2.7.12.2]
- MAPK9 (129065007): mitogen-activated protein kinase 9 isoform X1 [K04440; EC 2.7.11.24]
- MAPK8 (129069687): mitogen-activated protein kinase 8 isoform X1 [K04440; EC 2.7.11.24]
- MAPK10 (129085376): mitogen-activated protein kinase 10 isoform X1 [K04440; EC 2.7.11.24]
- MAPK14 (129067412): mitogen-activated protein kinase 14 isoform X1 [K04441; EC 2.7.11.24]
- MAPK13 (129067413): mitogen-activated protein kinase 13 [K04441; EC 2.7.11.24]
- MAPK12 (129068299): mitogen-activated protein kinase 12 [K04441; EC 2.7.11.24]
- MAPK11 (129068300): mitogen-activated protein kinase 11 [K04441; EC 2.7.11.24]
- CHUK (129077110): inhibitor of nuclear factor kappa-B kinase subunit alpha isoform X1 [K04467; EC 2.7.11.10]
- TCF7L1 (129073949): transcription factor 7-like 1 [K04490]
- TCF7L2 (129077183): transcription factor 7-like 2 isoform X1 [K04491]
- LEF1 (129085299): lymphoid enhancer-binding factor 1 isoform X1 [K04492]
- EP300 (129077851): histone acetyltransferase p300 [K04498; EC 2.3.1.48]
- CREBBP (129083641): CREB-binding protein isoform X1 [K04498; EC 2.3.1.48]
- PSEN1 (129065916): presenilin-1 isoform X1 [K04505; EC 3.4.23.-]
- VANGL2 (129062033): vang-like protein 2 isoform X1 [K04510]
- VANGL1 (129063833): vang-like protein 1 [K04510]
- PRICKLE3 (129065201): prickle planar cell polarity protein 3 isoform X1 [K04511]
- PRICKLE4 (129067037): prickle-like protein 4 [K04511]
- PRICKLE1 (129084912): prickle-like protein 1 [K04511]
- PRICKLE2 (129088206): prickle-like protein 2 [K04511]
- DAAM1 (129065994): disheveled-associated activator of morphogenesis 1 isoform X1 [K04512]
- DAAM2 (129067437): disheveled-associated activator of morphogenesis 2 isoform X1 [K04512]
- 129074464: transforming protein RhoA-like isoform X1 [K04513]
- 129085967: LOW QUALITY PROTEIN: transforming protein RhoA-like [K04513]
- RHOA (129087688): transforming protein RhoA [K04513]
- ROCK1 (129078629): rho-associated protein kinase 1 isoform X1 [K04514; EC 2.7.11.39]
- PSEN2 (129073012): presenilin-2 isoform X1 [K04522; EC 3.4.23.-]
- CELSR1 (129077973): cadherin EGF LAG seven-pass G-type receptor 1 [K04600]
- CELSR2 (129063906): cadherin EGF LAG seven-pass G-type receptor 2 [K04601]
- CELSR3 (129087711): cadherin EGF LAG seven-pass G-type receptor 3 [K04602]
- NFKBIA (129082066): NF-kappa-B inhibitor alpha [K04734]
- RELA (129068571): transcription factor p65 [K04735]
- SCN5A (129088215): voltage-gated sodium channel type V alpha [K04838]
- SCN1B (129083183): voltage-gated sodium channel type I beta [K04845]
- SCN2B (129085926): voltage-gated sodium channel type II beta [K04846]
- SCN3B (129075357): voltage-gated sodium channel type III beta [K04847]
- SCN4B (129085925): voltage-gated sodium channel type IV beta [K04848]
- ERBB2 (129087036): receptor tyrosine-protein kinase erbB-2 [K05083; EC 2.7.10.1]
- IGF1R (129061268): insulin-like growth factor 1 receptor isoform X1 [K05087; EC 2.7.10.1]
- PDGFRB (129066549): platelet-derived growth factor receptor beta isoform X1 [K05089; EC 2.7.10.1]
- FLT4 (129064979): vascular endothelial growth factor receptor 3 [K05097; EC 2.7.10.1]
- KDR (129077642): vascular endothelial growth factor receptor 2 [K05098; EC 2.7.10.1]
- MET (129063382): hepatocyte growth factor receptor isoform X1 [K05099; EC 2.7.10.1]
- RYK (129088343): tyrosine-protein kinase RYK isoform X1 [K05128; EC 2.7.10.1]
- GABRA5 (129061293): gamma-aminobutyric acid receptor subunit alpha-5 [K05175]
- GABRA6 (129066354): gamma-aminobutyric acid receptor subunit alpha-6 [K05175]
- GABRA1 (129066501): gamma-aminobutyric acid receptor subunit alpha-1 isoform X1 [K05175]
- GABRA3 (129077402): gamma-aminobutyric acid receptor subunit alpha-3 [K05175]
- GABRA2 (129077610): gamma-aminobutyric acid receptor subunit alpha-2 [K05175]
- GABRA4 (129077718): gamma-aminobutyric acid receptor subunit alpha-4 isoform X1 [K05175]
- GABRB3 (129061292): gamma-aminobutyric acid receptor subunit beta-3 [K05181]
- GABRB2 (129066502): gamma-aminobutyric acid receptor subunit beta-2 isoform X1 [K05181]
- GABRB1 (129077611): gamma-aminobutyric acid receptor subunit beta-1 isoform X1 [K05181]
- GABRD (129078643): gamma-aminobutyric acid receptor subunit delta [K05184]
- GABRE (129077428): LOW QUALITY PROTEIN: gamma-aminobutyric acid receptor subunit epsilon [K05185]
- GABRG3 (129061266): gamma-aminobutyric acid receptor subunit gamma-3 [K05186]
- GABRG2 (129066500): gamma-aminobutyric acid receptor subunit gamma-2 isoform X1 [K05186]
- GABRG1 (129077609): gamma-aminobutyric acid receptor subunit gamma-1 isoform X1 [K05186]
- GABRP (129066485): gamma-aminobutyric acid receptor subunit pi [K05189]
- 129067625: gamma-aminobutyric acid receptor subunit rho [K05190]
- 129067627: gamma-aminobutyric acid receptor subunit rho [K05190]
- GABRR3 (129073605): LOW QUALITY PROTEIN: gamma-aminobutyric acid receptor subunit rho-3 [K05190]
- GABRQ (129077400): gamma-aminobutyric acid receptor subunit theta [K05192]
- ATN1 (129085051): atrophin-1 (dentatorubral-pallidoluysian atrophy protein) [K05626]
- 129085058: atrophin-1 (dentatorubral-pallidoluysian atrophy protein) [K05626]
- RERE (129075684): arginine-glutamic acid dipeptide repeats protein [K05628]
- CDH1 (129075248): cadherin-1 [K05689]
- CTNND1 (129062661): catenin delta-1 isoform X1 [K05690]
- CTNNA1 (129066646): catenin alpha-1 [K05691]
- CTNNA3 (129069949): catenin alpha-3 [K05691]
- CTNNA2 (129073940): catenin alpha-2 isoform X1 [K05691]
- ACTB (129069129): actin, cytoplasmic 1 [K05692]
- ACTG1 (129086550): actin, cytoplasmic 2 [K05692]
- ACTN1 (129065941): alpha-actinin-1 isoform X1 [K05699]
- ACTN4 (129083237): alpha-actinin-4 isoform X1 [K05699]
- VCL (129069862): vinculin isoform X1 [K05700]
- TJP1 (129061238): tight junction protein ZO-1 isoform X1 [K05701]
- AFDN (129088138): afadin isoform X1 [K05702]
- PTK2 (129084348): focal adhesion kinase 1 isoform X1 [K05725; EC 2.7.10.2]
- VAV1 (129061383): proto-oncogene vav isoform X1 [K05730]
- VAV3 (129063824): guanine nucleotide exchange factor VAV3 [K05730]
- VAV2 (129079163): guanine nucleotide exchange factor VAV2 isoform X1 [K05730]
- ARHGAP35 (129082880): rho GTPase-activating protein 35 [K05732]
- ENAH (129073003): protein enabled homolog isoform X1 [K05746]
- CYFIP1 (129061248): cytoplasmic FMR1-interacting protein 1 isoform X1 [K05749]
- CYFIP2 (129066514): cytoplasmic FMR1-interacting protein 2 isoform X1 [K05749]
- NCKAP1 (129061721): nck-associated protein 1 isoform X1 [K05750]
- NCKAP1L (129084798): nck-associated protein 1-like [K05750]
- ABI2 (129080408): abl interactor 2 isoform X1 [K05751]
- 129065627: chromosome 3 open reading frame 10 [K05752]
- BRK1 (129088021): protein BRICK1 [K05752]
- WASF1 (129067169): actin-binding protein WASF1 isoform X1 [K05753]
- ARPC5L (129079273): actin-related protein 2/3 complex subunit 5-like protein [K05754]
- ARPC5 (129081983): actin-related protein 2/3 complex subunit 5 [K05754]
- ARPC4 (129088444): actin-related protein 2/3 complex subunit 4 [K05755]
- ARPC3 (129087293): actin-related protein 2/3 complex subunit 3 [K05756]
- 129087297: actin related protein 2/3 complex, subunit 3 [K05756]
- ARPC1B (129083853): actin-related protein 2/3 complex subunit 1B [K05757]
- ARPC1A (129083854): actin-related protein 2/3 complex subunit 1A [K05757]
- ARPC2 (129080356): actin-related protein 2/3 complex subunit 2 [K05758]
- 129087909: actin related protein 2/3 complex, subunit 2 [K05758]
- PTK2B (129072531): protein-tyrosine kinase 2-beta [K05871; EC 2.7.10.2]
- PALS1 (129065951): protein PALS1 isoform X1 [K06091]
- MPDZ (129078323): multiple PDZ domain protein isoform X1 [K06095]
- AMOTL1 (129085855): angiomotin-like protein 1 isoform X1 [K06104]
- AMOTL2 (129088366): angiomotin-like protein 2 isoform X1 [K06104]
- PSENEN (129083197): presenilin enhancer 2 [K06170]
- NCSTN (129062274): nicastrin [K06171]
- APH1B (129064193): gamma-secretase subunit APH-1 [K06172]
- APH1A (129071877): gamma-secretase subunit APH-1 [K06172]
- PPP1CB (129066652): serine/threonine-protein phosphatase PP1-beta catalytic subunit [K06269; EC 3.1.3.16]
- PPP1CA (129068538): serine/threonine-protein phosphatase PP1-alpha catalytic subunit [K06269; EC 3.1.3.16]
- PPP1CC (129087372): serine/threonine-protein phosphatase PP1-gamma catalytic subunit [K06269; EC 3.1.3.16]
- VASP (129082864): vasodilator-stimulated phosphoprotein isoform X1 [K06274]
- CDH5 (129075291): cadherin-5 isoform X1 [K06533]
- YWHAE (129070343): 14-3-3 protein epsilon isoform X1 [K06630]
- MOB1B (129085002): MOB kinase activator 1 [K06685]
- MOB1A (129086779): MOB kinase activator 1 [K06685]
- ADAM10 (129064211): disintegrin and metalloproteinase domain-containing protein 10 isoform X1 [K06704; EC 3.4.24.81]
- CDH2 (129078658): cadherin 2, type 1, N-cadherin [K06736]
- CDH3 (129075069): cadherin 3, type 1, P-cadherin [K06796]
- CDH4 (129070399): cadherin 4, type 1, R-cadherin [K06797]
- CDH7 (129078769): cadherin 7, type 2 [K06799]
- 129074391: cadherin 10, type 2, T2-cadherin [K06802]
- CDH11 (129075292): cadherin 11, type 2, OB-cadherin [K06803]
- CDH12 (129074518): cadherin 12, type 2, N-cadherin 2 [K06804]
- CDH18 (129074519): cadherin 18, type 2 [K06805]
- CDH19 (129078916): cadherin 19, type 2 [K06806]
- CDH20 (129078908): cadherin 20, type 2 [K06807]
- CDH13 (129075156): cadherin 13, H-cadherin [K06808]
- CDH15 (129083153): cadherin 15, M-cadherin [K06809]
- CDH16 (129075099): cadherin 16, KSP-cadherin [K06810]
- CDH17 (129084136): cadherin-17 [K06811]
- CDH22 (129070646): cadherin 22 [K06812]
- CDH23 (129069906): cadherin-23 isoform X1 [K06813]
- IKBKB (129064790): inhibitor of nuclear factor kappa-B kinase subunit beta isoform X1 [K07209; EC 2.7.11.10]
- IKBKG (129074378): NF-kappa-B essential modulator [K07210]
- GJA1 (129067742): gap junction alpha-1 protein [K07372]
- DSG2 (129078660): desmoglein 2 [K07597]
- DSG3 (129078661): desmoglein 3 [K07598]
- DSG4 (129078821): desmoglein 4 [K07599]
- DSC1 (129078872): desmocollin 1 [K07600]
- 129078659: desmocollin-2-like isoform X1 [K07601]
- 129078871: desmocollin 3 [K07602]
- 129062980: LOW QUALITY PROTEIN: keratin, type I cytoskeletal 18-like [K07604]
- 129065419: LOW QUALITY PROTEIN: keratin, type I cytoskeletal 18-like [K07604]
- 129065503: keratin, type I cytoskeletal 18-like [K07604]
- 129070026: LOW QUALITY PROTEIN: keratin, type I cytoskeletal 18-like [K07604]
- 129070917: LOW QUALITY PROTEIN: keratin, type I cytoskeletal 19-like [K07604]
- 129075722: LOW QUALITY PROTEIN: keratin, type I cytoskeletal 18-like [K07604]
- 129076130: LOW QUALITY PROTEIN: keratin, type I cytoskeletal 18-like [K07604]
- 129084367: keratin, type I cytoskeletal 18-like [K07604]
- KRT18 (129084562): keratin, type I cytoskeletal 18 [K07604]
- KRT40 (129086876): keratin, type I cytoskeletal 40 [K07604]
- KRT32 (129086944): keratin, type I cuticular Ha2 [K07604]
- 129086945: keratin, type I cuticular Ha7-like [K07604]
- 129086946: keratin, type I cuticular Ha7-like [K07604]
- KRT39 (129086949): keratin, type I cytoskeletal 39 [K07604]
- KRT20 (129086950): keratin, type I cytoskeletal 20 [K07604]
- KRT12 (129086951): keratin, type I cytoskeletal 12 [K07604]
- 129086986: keratin, type I cytoskeletal 14 [K07604]
- KRT19 (129086993): keratin, type I cytoskeletal 19 [K07604]
- KRT15 (129086994): keratin, type I cytoskeletal 15 [K07604]
- KRT36 (129086997): keratin, type I cuticular Ha6 [K07604]
- KRT10 (129086998): keratin, type I cytoskeletal 10 [K07604]
- 129086999: keratin, type I cuticular Ha4 [K07604]
- 129087000: keratin, type I cuticular Ha3-II-like [K07604]
- 129087001: keratin, type I cytoskeletal 17 [K07604]
- 129087004: keratin, type I cytoskeletal 13 [K07604]
- 129087005: keratin, type I cuticular Ha3-I [K07604]
- 129087006: keratin, type I cytoskeletal 16 [K07604]
- 129087007: keratin, type I cuticular Ha1 [K07604]
- 129087008: keratin, type I cytoskeletal 42 [K07604]
- KRT28 (129087009): keratin, type I cytoskeletal 28 [K07604]
- KRT24 (129087010): keratin, type I cytoskeletal 24 [K07604]
- KRT27 (129087013): keratin, type I cytoskeletal 27 [K07604]
- KRT35 (129087014): keratin, type I cuticular Ha5 [K07604]
- KRT25 (129087015): keratin, type I cytoskeletal 25 [K07604]
- 129087065: keratin, type I cytoskeletal 26-like [K07604]
- KRT23 (129087084): keratin, type I cytoskeletal 23 [K07604]
- 129073217: LOW QUALITY PROTEIN: keratin, type II cytoskeletal 7-like [K07605]
- KRT78 (129084563): keratin, type II cytoskeletal 78 [K07605]
- KRT79 (129084564): keratin, type II cytoskeletal 79 [K07605]
- KRT2 (129084566): keratin, type II cytoskeletal 2 epidermal isoform X1 [K07605]
- 129084567: keratin, type II cytoskeletal 73 [K07605]
- KRT72 (129084568): keratin, type II cytoskeletal 72 isoform X1 [K07605]
- 129084569: keratin, type II cytoskeletal 74-like [K07605]
- 129084570: keratin, type II cytoskeletal 71 [K07605]
- KRT5 (129084571): keratin, type II cytoskeletal 5 isoform X1 [K07605]
- 129084573: keratin, type II cytoskeletal 6A [K07605]
- 129084574: LOW QUALITY PROTEIN: keratin, type II cytoskeletal 6A-like [K07605]
- 129084575: keratin, type II cytoskeletal 75 [K07605]
- 129084576: keratin, type II cytoskeletal 5-like [K07605]
- KRT82 (129084577): keratin, type II cuticular Hb2 [K07605]
- KRT84 (129084578): keratin, type II cuticular Hb4 isoform X1 [K07605]
- 129084579: keratin, type II cuticular Hb5 [K07605]
- 129084581: keratin, type II cuticular Hb5-like [K07605]
- 129084582: keratin, type II microfibrillar, component 7C [K07605]
- 129084583: keratin, type II cuticular Hb6 [K07605]
- 129084584: keratin, type II cuticular Hb1 [K07605]
- KRT8 (129084824): keratin, type II cytoskeletal 8 [K07605]
- KRT4 (129084826): keratin, type II cytoskeletal 4 [K07605]
- 129084827: keratin, type II cytoskeletal 2 oral-like isoform X1 [K07605]
- KRT1 (129084828): keratin, type II cytoskeletal 1 [K07605]
- KRT77 (129084829): keratin, type II cytoskeletal 1b [K07605]
- KRT7 (129084830): keratin, type II cytoskeletal 7 [K07605]
- 129084831: keratin, type II cuticular Hb1-like [K07605]
- KRT80 (129084833): keratin, type II cytoskeletal 80 isoform X1 [K07605]
- VIM (129086544): vimentin [K07606]
- DES (129080323): desmin [K07610]
- KRAS (129084969): GTPase KRas isoform X1 [K07827]
- NRAS (129063946): GTPase NRas [K07828]
- RRAS (129082806): ras-related protein R-Ras [K07829]
- RRAS2 (129080543): ras-related protein R-Ras2 [K07830]
- MRAS (129088421): ras-related protein M-Ras [K07831]
- RAC2 (129071250): ras-related C3 botulinum toxin substrate 2 [K07860]
- RAC3 (129086649): ras-related C3 botulinum toxin substrate 3 isoform X1 [K07861]
- LATS1 (129067840): serine/threonine-protein kinase LATS1/2 [K08791; EC 2.7.11.1]
- LATS2 (129082318): serine/threonine-protein kinase LATS1/2 [K08791; EC 2.7.11.1]
- CSNK1A1 (129066556): casein kinase I isoform X1 [K08957; EC 2.7.11.1]
- 129073328: casein kinase 1, alpha [K08957; EC 2.7.11.1]
- TEAD3 (129067936): transcriptional enhancer factor [K09448]
- TEAD4 (129073535): transcriptional enhancer factor [K09448]
- TEAD1 (129080550): transcriptional enhancer factor [K09448]
- TEAD2 (129082798): transcriptional enhancer factor [K09448]
- JUP (129086957): junction plakoglobin [K10056]
- MYO1E (129064206): unconventional myosin-Ie [K10356]
- MYO1B (129065465): unconventional myosin-Ib isoform X1 [K10356]
- MYO1G (129068860): unconventional myosin-Ig [K10356]
- MYO1D (129070260): unconventional myosin-Id [K10356]
- MYO1C (129070346): unconventional myosin-Ic isoform X1 [K10356]
- MYO1A (129076023): unconventional myosin-Ia [K10356]
- MYO1F (129078551): unconventional myosin-If [K10356]
- MYO1H (129087204): unconventional myosin-Ih [K10356]
- MYO7A (129072643): unconventional myosin-VIIa isoform X1 [K10359]
- FMN1 (129064381): formin 1 [K10367]
- DSP (129085525): desmoplakin isoform X1 [K10381]
- PKP1 (129072861): plakophilin 1 [K10387]
- PKP2 (129084937): plakophilin 2 [K12642]
- ERBIN (129074585): erbb2-interacting protein [K12796]
- PPP1R1B (129087055): protein phosphatase 1 regulatory subunit 1B [K15494]
- YWHAQ (129067683): 14-3-3 protein theta [K16197]
- YWHAB (129070674): 14-3-3 protein beta/alpha isoform X1 [K16197]
- YWHAZ (129084246): 14-3-3 protein zeta/delta [K16197]
- YWHAG (129083794): 14-3-3 protein gamma [K16198]
- YWHAH (129087483): 14-3-3 protein eta [K16198]
- 129066410: protocadherin beta-7-like [K16494]
- PCDHB3 (129066411): protocadherin beta-3 [K16494]
- 129066604: protocadherin beta-3-like [K16494]
- 129066606: protocadherin beta-18-like [K16494]
- 129066608: protocadherin beta-12-like [K16494]
- PCDHB16 (129066610): protocadherin beta-16 [K16494]
- PCDHB8 (129066611): protocadherin beta-8 [K16494]
- 129066614: protocadherin beta-5-like [K16494]
- 129066615: protocadherin beta-4 [K16494]
- PCDH11X (129065354): protocadherin-11 X-linked [K16498]
- PCDH1 (129066591): protocadherin-1 isoform X1 [K16498]
- PCDH7 (129077569): protocadherin-7 [K16498]
- PCDH9 (129080905): protocadherin-9 [K16498]
- PCDH20 (129081096): protocadherin-20 [K16498]
- PCDH10 (129061195): protocadherin 12/17/18, delta 2 [K16499]
- PCDH18 (129062308): protocadherin 12/17/18, delta 2 [K16499]
- PCDH12 (129066405): protocadherin 12/17/18, delta 2 [K16499]
- PCDH17 (129080901): protocadherin 12/17/18, delta 2 [K16499]
- PCDH8 (129081086): protocadherin 12/17/18, delta 2 [K16499]
- PCDH19 (129082214): protocadherin 12/17/18, delta 2 [K16499, K28837]
- PCDH15 (129069977): protocadherin-15 isoform X1 [K16500]
- FAT1 (129064869): protocadherin Fat 1 isoform X1 [K16506]
- FAT2 (129066531): protocadherin Fat 2 isoform X1 [K16506]
- FAT3 (129073780): protocadherin Fat 3 [K16506]
- DCHS1 (129076405): protocadherin-16/23 [K16507]
- DCHS2 (129088417): protocadherin-16/23 [K16507]
- FAT4 (129062394): protocadherin Fat 4 [K16669]
- AJUBA (129074039): LIM domain-containing protein [K16682]
- WTIP (129083178): LIM domain-containing protein [K16682]
- LIMD1 (129087691): LIM domain-containing protein [K16682]
- NF2 (129087348): merlin isoform X1 [K16684]
- WWC1 (129066494): protein KIBRA [K16685]
- SAV1 (129066044): scaffold protein salvador [K16686]
- YAP1 (129085984): transcriptional coactivator YAP1 [K16687]
- WWTR1 (129079920): WW domain-containing transcription regulator protein 1 [K16820]
- ACTR2 (129081338): actin-related protein 2 isoform X1 [K17260]
- ROCK2 (129067577): rho-associated protein kinase 2 isoform X1 [K17388; EC 2.7.11.39]
- ACTR3B (129071481): actin-related protein 3B isoform X1 [K18584]
- ACTR3 (129071721): actin-related protein 3 [K18584]
- SHOC2 (129077174): leucine-rich repeat protein SHOC-2 [K19613]
- ANKRD6 (129067633): ankyrin repeat domain-containing protein 6 [K21435]
- USH1C (129080767): harmonin [K21877]
- USH1G (129086433): pre-mRNA splicing regulator USH1G [K21878]
- TMC2 (129070952): transmembrane channel-like protein 2 [K21988]
- TMC1 (129078500): transmembrane channel-like protein 1 [K21988]
- TMC4 (129082527): transmembrane channel-like protein 4 [K21988]
- TMC3 (129082720): transmembrane channel-like protein 3 [K21988]
- TMC7 (129083407): transmembrane channel-like protein 7 [K21988]
- TMC5 (129083733): transmembrane channel-like protein 5 [K21988]
- TMC8 (129086560): transmembrane channel-like protein 8 [K21988]
- TMC6 (129086567): transmembrane channel-like protein 6 [K21988]
- CDH26 (129070582): cadherin 26 [K22658]
- LIMA1 (129084854): LIM domain and actin-binding protein 1 [K23026]
- EVL (129066159): Ena/VASP-like protein [K23487]
- CTNND2 (129074531): catenin delta-2 [K23491]
- CIB2 (129082611): calcium and integrin-binding family member 2 [K23837]
- LHFPL3 (129063160): LHFPL tetraspan subfamily member 3 protein [K23893]
- LHFPL5 (129067942): LHFPL tetraspan subfamily member 5 protein [K23893]
- LHFPL2 (129074635): LHFPL tetraspan subfamily member 2 protein [K23893]
- LHFPL1 (129076240): LHFPL tetraspan subfamily member 1 protein [K23893]
- LHFPL6 (129080957): LHFPL tetraspan subfamily member 6 protein [K23893]
- LHFPL4 (129088254): LHFPL tetraspan subfamily member 4 protein [K23893]
- TMIE (129087614): transmembrane inner ear expressed protein [K23907]
- PKP3 (129073115): plakophilin 3 [K28841]
